Cofactor and Prosthetic Group Biosynthesis in Agrococcus jejuensis DSM 22002
Subsystem of EMBL GEMs Agrococcus jejuensis DSM 22002, a genome-scale metabolic model of Agrococcus jejuensis DSM 22002. It holds 91 reactions and 78 genes.
The model file names no subsystems; reactions are grouped by the subsystem or pathway that their identifiers have in BiGG, VMH, KEGG or MetaCyc, so a group may be only a fragment of its pathway.

1. 4-aminobenzoate synthase (ADCL), EC 4.1.3.38
   4-amino-4-deoxychorismate -> 4-Aminobenzoate + H+ + Pyruvate  (cytosol)
   Genes: WP_092501481.1 or WP_092506447.1

2. 1-deoxy-D-xylulose 5-phosphate synthase (DXPS), EC 2.2.1.7
   Glyceraldehyde 3-phosphate + H+ + Pyruvate -> CO2 + 1-deoxy-D-xylulose 5-phosphate  (cytosol)

3. 1-deoxy-D-xylulose reductoisomerase (DXPRIi), EC 1.1.1.267
   1-deoxy-D-xylulose 5-phosphate + H+ + NADPH -> 2-C-methyl-D-erythritol 4-phosphate + NADP+  (cytosol)
   Genes: WP_092502165.1

4. 2-C-methyl-D-erythritol 4-phosphate cytidylyltransferase (MEPCT), EC 2.7.7.60
   2-C-methyl-D-erythritol 4-phosphate + CTP + H+ -> 4-(cytidine 5'-diphospho)-2-C-methyl-D-erythritol + Diphosphate  (cytosol)

5. 4-(cytidine 5'-diphospho)-2-C-methyl-D-erythritol kinase (CDPMEK), EC 2.7.1.148
   4-(cytidine 5'-diphospho)-2-C-methyl-D-erythritol + ATP -> 2-phospho-4-(cytidine 5'-diphospho)-2-C-methyl-D-erythritol + ADP + H+  (cytosol)
   Genes: WP_092502477.1

6. 2-C-methyl-D-erythritol 2,4-cyclodiphosphate synthase (MECDPS), EC 4.6.1.12
   2-phospho-4-(cytidine 5'-diphospho)-2-C-methyl-D-erythritol -> 2-C-methyl-D-erythritol 2,4-cyclodiphosphate + CMP  (cytosol)
   Genes: WP_092502668.1

7. 2C-methyl-D-erythritol 2,4 cyclodiphosphate dehydratase (MECDPDH2)
   2-C-methyl-D-erythritol 2,4-cyclodiphosphate + NADH -> 1-hydroxy-2-methyl-2-(E)-butenyl 4-diphosphate + H2O + NAD+  (cytosol)
   Genes: WP_092502157.1

8. 1-hydroxy-2-methyl-2-(E)-butenyl 4-diphosphate reductase (dmpp) (DMPPS), EC 1.17.1.2
   H+ + 1-hydroxy-2-methyl-2-(E)-butenyl 4-diphosphate + NADH -> Dimethylallyl diphosphate + H2O + NAD+  (cytosol)
   Genes: WP_092501440.1 or WP_092502402.1

9. Dimethylallyltranstransferase (DMATT), EC 2.5.1.1
   Dimethylallyl diphosphate + Isopentenyl diphosphate -> Geranyl diphosphate + Diphosphate  (cytosol)
   Genes: WP_092501835.1 or WP_092506901.1

10. Geranyltranstransferase (GRTT), EC 2.5.1.10
   Geranyl diphosphate + Isopentenyl diphosphate -> Farnesyl diphosphate + Diphosphate  (cytosol)
   Genes: WP_092501835.1 or WP_092502444.1 or WP_092506901.1

11. Octaprenyl pyrophosphate synthase (OCTDPS), EC 2.5.1.90
   Farnesyl diphosphate + 5 Isopentenyl diphosphate -> All-trans-Octaprenyl diphosphate + 5 Diphosphate  (cytosol)
   Genes: WP_092506901.1

12. 1,4-dihydroxy-2-naphthoate octaprenyltransferase (DHNAOT)
   1,4-Dihydroxy-2-naphthoate + All-trans-Octaprenyl diphosphate -> 2-Demethylmenaquinone 8 + CO2 + H+ + Diphosphate  (cytosol)
   Genes: WP_092506899.1

13. Isopentenyl-diphosphate D-isomerase (IPDDI), EC 5.3.3.2
   Isopentenyl diphosphate <-> Dimethylallyl diphosphate  (cytosol)
   Genes: WP_092503771.1 or WP_092506091.1

14. 1-hydroxy-2-methyl-2-(E)-butenyl 4-diphosphate reductase (ipdp) (IPDPS), EC 1.17.1.2
   H+ + 1-hydroxy-2-methyl-2-(E)-butenyl 4-diphosphate + NADH -> H2O + Isopentenyl diphosphate + NAD+  (cytosol)
   Genes: WP_092501440.1 or WP_092502402.1

15. Pyridoxine 5'-phosphate synthase (PDX5PS)
   1-deoxy-D-xylulose 5-phosphate + NAD+ + O-Phospho-4-hydroxy-L-threonine -> CO2 + H+ + 2 H2O + NADH + Pyridoxine 5'-phosphate + Phosphate  (cytosol)

16. Pyridoxine 5'-phosphate oxidase (PDX5POi), EC 1.4.3.5
   O2 + Pyridoxine 5'-phosphate -> Hydrogen peroxide + Pyridoxal 5'-phosphate  (cytosol)
   Genes: WP_092502532.1

17. D-alanine transaminase (ALATA_D2)
   D-Alanine + Pyridoxal 5'-phosphate -> Pyridoxamine 5'-phosphate + Pyruvate  (cytosol)

18. Hypothetical enyme (HYPOE), EC 3.1.3.74
   H2O + Pyridoxamine 5'-phosphate -> Phosphate + Pyridoxamine  (cytosol)
   Genes: WP_092505328.1

19. Pyridoxamine kinase (PYDAMK), EC 2.7.1.35
   ATP + Pyridoxamine -> ADP + H+ + Pyridoxamine 5'-phosphate  (cytosol)
   Genes: WP_092501962.1

20. Pyridoxamine 5'-phosphate oxidase (PYAM5PO), EC 1.4.3.5
   H2O + O2 + Pyridoxamine 5'-phosphate -> Hydrogen peroxide + Ammonium + Pyridoxal 5'-phosphate  (cytosol)
   Genes: WP_092502532.1

21. Pyridoxal 5-phosphate phosphatase (PYDXPP), EC 3.1.3.74
   H2O + Pyridoxal 5'-phosphate -> Phosphate + Pyridoxal  (cytosol)
   Genes: WP_092501962.1 or WP_092503484.1 or WP_092504817.1 or WP_092505328.1

22. Pyridoxal kinase (PYDXK), EC 2.7.1.35
   ATP + Pyridoxal -> ADP + H+ + Pyridoxal 5'-phosphate  (cytosol)
   Genes: WP_092501962.1

23. Pyridoxine 5-phosphate phosphatase (PDXPP), EC 3.1.3.74
   H2O + Pyridoxine 5'-phosphate -> Phosphate + Pyridoxine  (cytosol)
   Genes: WP_092501962.1 or WP_092503484.1 or WP_092504817.1 or WP_092505328.1

24. Pyridoxine kinase (PYDXNK), EC 2.7.1.35
   ATP + Pyridoxine -> ADP + H+ + Pyridoxine 5'-phosphate  (cytosol)
   Genes: WP_092501962.1

25. Aspartate 1-decarboxylase (ASP1DC), EC 4.1.1.15
   L-Aspartate + H+ -> Beta-Alanine + CO2  (cytosol)
   Genes: WP_092502853.1

26. Pantothenate synthase (PANTS), EC 6.3.2.1
   Beta-Alanine + ATP + (R)-Pantoate -> AMP + H+ + (R)-Pantothenate + Diphosphate  (cytosol)
   Genes: WP_092501966.1 or WP_092503212.1

27. Pantothenate kinase (PNTK), EC 2.7.1.33
   ATP + (R)-Pantothenate -> D-4'-Phosphopantothenate + ADP + H+  (cytosol)
   Genes: WP_092502937.1

28. Phosphopantothenate-cysteine ligase (PPNCL2), EC 6.3.2.5
   D-4'-Phosphopantothenate + CTP + L-Cysteine -> N-((R)-4-Phosphopantothenoyl)-L-cysteine + CMP + H+ + Diphosphate  (cytosol)
   Genes: WP_092501465.1

29. Phosphopantothenoylcysteine decarboxylase (PPCDC), EC 4.1.1.36
   N-((R)-4-Phosphopantothenoyl)-L-cysteine + H+ -> CO2 + Pantetheine 4'-phosphate  (cytosol)
   Genes: WP_092501465.1

30. Pantetheine-phosphate adenylyltransferase (PTPATi), EC 2.7.7.3
   ATP + H+ + Pantetheine 4'-phosphate -> Dephospho-CoA + Diphosphate  (cytosol)
   Genes: WP_092502345.1

31. Dephospho-CoA kinase (DPCOAK), EC 2.7.1.24
   ATP + Dephospho-CoA -> ADP + CoA + H+  (cytosol)
   Genes: WP_092501438.1

32. 3,4-Dihydroxy-2-butanone-4-phosphate synthase (DB4PS), EC 4.1.99.12
   D-Ribulose 5-phosphate -> 3,4-dihydroxy-2-butanone 4-phosphate + Formate + H+  (cytosol)
   Genes: WP_092505268.1

33. Riboflavin synthase (RBFSa), EC 2.5.1.78
   4-(1-D-Ribitylamino)-5-aminouracil + 3,4-dihydroxy-2-butanone 4-phosphate -> 6,7-Dimethyl-8-(1-D-ribityl)lumazine + 2 H2O + Phosphate  (cytosol)
   Genes: WP_092505266.1 and WP_092505270.1

34. Riboflavin synthase (RBFSb), EC 2.5.1.9
   2 6,7-Dimethyl-8-(1-D-ribityl)lumazine -> 4-(1-D-Ribitylamino)-5-aminouracil + Riboflavin  (cytosol)
   Genes: WP_092505266.1 and WP_092505270.1

35. Riboflavin kinase (RBFK), EC 2.7.1.26
   ATP + Riboflavin -> ADP + FMN + H+  (cytosol)
   Genes: WP_092502111.1 or WP_092506633.1

36. FMN adenylyltransferase (FMNAT), EC 2.7.7.2
   ATP + FMN + H+ -> FAD + Diphosphate  (cytosol)
   Genes: WP_092502111.1

37. FMN reductase (FMNRx), EC 1.5.1.42
   FMN + H+ + NADH -> Reduced FMN + NAD+  (cytosol)
   Genes: WP_092503343.1 or WP_092504882.1 or WP_092505925.1

38. FMN reductase (FMNRx2), EC 1.5.1.39
   FMN + H+ + NADPH -> Reduced FMN + NADP+  (cytosol)
   Genes: WP_092503343.1 or WP_092505925.1

39. Dihydrofolate synthase (DHFS), EC 6.3.2.17
   ATP + Dihydropteroate + L-Glutamate -> ADP + 7,8-Dihydrofolate + H+ + Phosphate  (cytosol)
   Genes: WP_092506455.1

40. Dihydrofolate reductase (DHFR), EC 1.5.1.3
   7,8-Dihydrofolate + H+ + NADPH <-> NADP+ + 5,6,7,8-Tetrahydrofolate  (cytosol)
   Genes: WP_092502080.1 or WP_092506602.1

41. Erythrose 4-phosphate dehydrogenase (E4PD), EC 1.2.1.72
   D-Erythrose 4-phosphate + H2O + NAD+ <-> 4-Phospho-D-erythronate + 2 H+ + NADH  (cytosol)

42. Erythronate 4-phosphate (4per) dehydrogenase (PERD), EC 1.1.1.290
   4-Phospho-D-erythronate + NAD+ <-> H+ + NADH + 2-Oxo-3-hydroxy-4-phosphobutanoate  (cytosol)

43. O-Phospho-4-hydroxy-L-threonine:2-oxoglutarate aminotransferase (OHPBAT), EC 2.6.1.52
   L-Glutamate + 2-Oxo-3-hydroxy-4-phosphobutanoate <-> 2-Oxoglutarate + O-Phospho-4-hydroxy-L-threonine  (cytosol)
   Genes: WP_092502607.1

44. 2-oxoglutarate decarboxylase (OXGDC2), EC 4.1.1.71
   2-Oxoglutarate + H+ + Thiamine diphosphate -> CO2 + Succinate semialdehyde-thiamin diphosphate anion  (cytosol)
   Genes: WP_092505028.1

45. 2-succinyl-6-hydroxy-2,4-cyclohexadiene 1-carboxylate synthase (SHCHCS2)
   Isochorismate + Succinate semialdehyde-thiamin diphosphate anion -> 2-Succinyl-6-hydroxy-2,4-cyclohexadiene-1-carboxylate + Pyruvate + Thiamine diphosphate  (cytosol)
   Genes: WP_092505028.1

46. O-succinylbenzoate-CoA synthase (SUCBZS), EC 4.2.1.113
   2-Succinyl-6-hydroxy-2,4-cyclohexadiene-1-carboxylate -> H2O + O-Succinylbenzoate  (cytosol)
   Genes: WP_092505010.1

47. O-succinylbenzoate-CoA ligase (SUCBZL), EC 6.2.1.26
   ATP + CoA + O-Succinylbenzoate -> AMP + Diphosphate + O-Succinylbenzoyl-CoA  (cytosol)
   Genes: WP_092505024.1

48. Naphthoate synthase (NPHS), EC 4.1.3.36
   O-Succinylbenzoyl-CoA -> CoA + 1,4-Dihydroxy-2-naphthoate  (cytosol)
   Genes: WP_092505022.1

49. 4-Hydroxy-L-threonine synthase (4HTHRS), EC 4.2.3.1
   H2O + O-Phospho-4-hydroxy-L-threonine -> 4-Hydroxy-L-threonine + Phosphate  (cytosol)
   Genes: WP_092502248.1

50. 4-Hydroxy-L-threonine kinase (4HTHRK), EC 2.7.1
   4-Hydroxy-L-threonine + ATP -> ADP + H+ + O-Phospho-4-hydroxy-L-threonine  (cytosol)

51. FAD reductase (FADRx), EC 1.5.1.45
   FAD + H+ + NADH -> FADH2 + NAD+  (cytosol)
   Genes: WP_092506723.1

52. GDP diphosphokinase (GDPDPK), EC 2.7.6.5
   ATP + GDP -> AMP + H+ + Guanosine 3',5'-bis(diphosphate)  (cytosol)

53. Guanosine-3',5'-bis(diphosphate) 3'-diphosphatase (PPGPPDP), EC 3.1.7.2
   H2O + Guanosine 3',5'-bis(diphosphate) -> GDP + Diphosphate  (cytosol)
   Genes: WP_092505552.1

54. Glutathione oxidoreductase (GTHOr), EC 1.8.1.7
   Oxidized glutathione + H+ + NADPH <-> 2 Reduced glutathione + NADP+  (cytosol)
   Genes: WP_092501664.1 or WP_092501856.1

55. GTP cyclohydrolase I (GTPCI), EC 3.5.4.16
   GTP + H2O -> 2-Amino-4-hydroxy-6-(erythro-1,2,3-trihydroxypropyl)dihydropteridine triphosphate + Formate + H+  (cytosol)
   Genes: WP_092503223.1

56. Dihydroneopterin triphosphate pyrophosphatase (DNTPPA), EC 3.6.1.67
   2-Amino-4-hydroxy-6-(erythro-1,2,3-trihydroxypropyl)dihydropteridine triphosphate + H2O -> Dihydroneopterin monophosphate + H+ + Diphosphate  (cytosol)
   Genes: WP_092502696.1 or WP_092504779.1

57. Dihydroneopterin monophosphate dephosphorylase (DNMPPA), EC 3.6.1.-
   Dihydroneopterin monophosphate + H2O -> Dihydroneopterin + Phosphate  (cytosol)
   Genes: WP_092503605.1 or WP_092504779.1

58. GTP cyclohydrolase II (25drapp) (GTPCII2), EC 3.5.4.25
   GTP + 3 H2O -> 2,5-Diamino-6-(ribosylamino)-4-(3H)-pyrimidinone 5'-phosphate + Formate + 2 H+ + Diphosphate  (cytosol)
   Genes: WP_092505268.1

59. Diaminohydroxyphosphoribosylaminopryrimidine deaminase (25drapp) (DHPPDA2), EC 3.5.4.26
   2,5-Diamino-6-(ribosylamino)-4-(3H)-pyrimidinone 5'-phosphate + H+ + H2O -> 5-Amino-6-(5'-phosphoribosylamino)uracil + Ammonium  (cytosol)
   Genes: WP_092505272.1

60. 5-amino-6-(5-phosphoribosylamino)uracil reductase (APRAUR), EC 1.1.1.193
   5-Amino-6-(5'-phosphoribosylamino)uracil + H+ + NADPH -> 5-Amino-6-(5'-phosphoribitylamino)uracil + NADP+  (cytosol)
   Genes: WP_092504027.1

61. Pyrimidine phosphatase (PMDPHT), EC 3.1.3.-
   5-Amino-6-(5'-phosphoribitylamino)uracil + H2O -> 4-(1-D-Ribitylamino)-5-aminouracil + Phosphate  (cytosol)

62. GTP diphosphokinase (GTPDPK), EC 2.7.6.5
   ATP + GTP -> AMP + Guanosine 3'-diphosphate 5'-triphosphate + H+  (cytosol)
   Genes: WP_092501489.1

63. Guanosine 3'-diphosphate 5'-triphosphate 3'-diphosphatase (GDPTPDP), EC 3.1.7.2
   Guanosine 3'-diphosphate 5'-triphosphate + H2O -> GTP + Diphosphate  (cytosol)
   Genes: WP_092505552.1

64. Hydroxyethylthiazole kinase (HETZK), EC 2.7.1.50
   4-Methyl-5-(2-hydroxyethyl)-thiazole + ATP -> 4-Methyl-5-(2-phosphoethyl)-thiazole + ADP + H+  (cytosol)
   Genes: WP_092506723.1

65. Thiamine-phosphate diphosphorylase (TMPPP), EC 2.5.1.3
   2-Methyl-4-amino-5-hydroxymethylpyrimidine diphosphate + 4-Methyl-5-(2-phosphoethyl)-thiazole + H+ -> Diphosphate + Thiamin monophosphate  (cytosol)
   Genes: WP_092501911.1

66. Thiamine-phosphate kinase (TMPK), EC 2.7.4.16
   ATP + Thiamin monophosphate -> ADP + Thiamine diphosphate  (cytosol)
   Genes: WP_092502353.1

67. Hydroxymethylpyrimidine kinase (ATP) (HMPK1), EC 2.7.1.49
   4-Amino-5-hydroxymethyl-2-methylpyrimidine + ATP -> 4-Amino-2-methyl-5-phosphomethylpyrimidine + ADP + H+  (cytosol)
   Genes: WP_092501962.1 or WP_092506722.1

68. Phosphomethylpyrimidine kinase (PMPK), EC 2.7.4.7
   4-Amino-2-methyl-5-phosphomethylpyrimidine + ATP -> 2-Methyl-4-amino-5-hydroxymethylpyrimidine diphosphate + ADP  (cytosol)
   Genes: WP_092506722.1

69. 2-Methyl-4-amino-5-hydroxymethylpyrimidine diphosphatase (2MAHMP)
   2-Methyl-4-amino-5-hydroxymethylpyrimidine diphosphate + H2O -> 4-Amino-2-methyl-5-phosphomethylpyrimidine + H+ + Phosphate  (cytosol)
   Genes: WP_092505314.1

70. Isochorismate synthase (ICHORS), EC 5.4.4.2
   Chorismate <-> Isochorismate  (cytosol)
   Genes: WP_092505035.1

71. 3-methyl-2-oxobutanoate hydroxymethyltransferase (MOHMT), EC 2.1.2.11
   3-Methyl-2-oxobutanoate + H2O + 5,10-Methylenetetrahydrofolate -> 2-Dehydropantoate + 5,6,7,8-Tetrahydrofolate  (cytosol)
   Genes: WP_092501574.1

72. 2-dehydropantoate 2-reductase (DPR), EC 1.1.1.169
   2-Dehydropantoate + H+ + NADPH -> NADP+ + (R)-Pantoate  (cytosol)
   Genes: WP_092502119.1 or WP_092505622.1

73. NAD diphosphatase (NADDP), EC 3.6.1.9
   H2O + NAD+ -> AMP + 2 H+ + NMN  (cytosol)
   Genes: WP_092506000.1 or WP_092506282.1

74. NAD kinase (NADK), EC 2.7.1.23
   ATP + NAD+ -> ADP + H+ + NADP+  (cytosol)
   Genes: WP_092501984.1

75. Nicotinamidase (NNAM), EC 3.5.1.19
   H2O + Nicotinamide -> Nicotinate + Ammonium  (cytosol)
   Genes: WP_092505248.1

76. Ribosylnicotinamide kinase (RNMK), EC 2.7.1.22
   ATP + N Ribosylnicotinamide C11H15N2O5 -> ADP + H+ + NMN  (cytosol)
   Genes: WP_092505827.1

77. Thiamine kinase (TMK), EC 2.7.1.89
   ATP + Thiamin -> ADP + H+ + Thiamin monophosphate  (cytosol)
   Genes: WP_092506997.1

78. Coproporphyrinogen oxidase (O2 required) (CPPPGO), EC 1.3.3.3
   Coproporphyrinogen III + 2 H+ + O2 -> 2 CO2 + 2 H2O + Protoporphyrinogen IX  (cytosol)
   Genes: WP_092506706.1

79. Protoporphyrinogen oxidase (aerobic) (PPPGO), EC 1.3.3.4
   1.5 O2 + Protoporphyrinogen IX -> 3 H2O + Protoporphyrin  (cytosol)
   Genes: WP_092504206.1 or WP_092506739.1

80. Ferrochelatase (FCLT), EC 4.99.1.1
   Fe2+ + Protoporphyrin -> 2 H+ + Protoheme  (cytosol)

81. Glutamate-1-semialdehyde aminotransferase (G1SAT), EC 5.4.3.8
   L-Glutamate 1-semialdehyde <-> 5-Amino-4-oxopentanoate  (cytosol)
   Genes: WP_092504425.1

82. Porphobilinogen synthase (PPBNGS), EC 4.2.1.24
   2 5-Amino-4-oxopentanoate -> H+ + 2 H2O + Porphobilinogen  (cytosol)
   Genes: WP_092504423.1

83. Hydroxymethylbilane synthase (HMBS), EC 4.3.1.8
   H2O + 4 Porphobilinogen -> Hydroxymethylbilane + 4 Ammonium  (cytosol)
   Genes: WP_092506852.1

84. Uroporphyrinogen-III synthase (UPP3S), EC 4.2.1.75
   Hydroxymethylbilane -> H2O + Uroporphyrinogen III  (cytosol)
   Genes: WP_092504200.1

85. Uroporphyrinogen methyltransferase (UPP3MT), EC 2.1.1.107
   2 S-Adenosyl-L-methionine + Uroporphyrinogen III -> 2 S-Adenosyl-L-homocysteine + Dihydrosirohydrochlorin + H+  (cytosol)
   Genes: WP_092502492.1

86. Sirohydrochlorin dehydrogenase (NAD) (SHCHD2), EC 1.3.1.76
   Dihydrosirohydrochlorin + NAD+ -> H+ + NADH + Sirohydrochlorin  (cytosol)
   Genes: WP_092502492.1

87. Sirohydrochlorin ferrochelatase (SHCHF), EC 4.99.1.4
   Fe2+ + Sirohydrochlorin -> 3 H+ + Siroheme  (cytosol)
   Genes: WP_092502492.1

88. SHCHD3
   Dihydrosirohydrochlorin + NAD+ -> H+ + NADH + Sirohydrochlorin 2  (cytosol)
   Genes: WP_092502492.1

89. Uroporphyrinogen decarboxylase (uroporphyrinogen III) (UPPDC1), EC 4.1.1.37
   4 H+ + Uroporphyrinogen III -> 4 CO2 + Coproporphyrinogen III  (cytosol)
   Genes: WP_092504208.1

90. Glutamyl-tRNA reductase (GLUTRR), EC 1.2.1.70
   L-Glutamyl-tRNA(Glu) + H+ + NADPH -> L-Glutamate 1-semialdehyde + NADP+ + TRNA (Glu)  (cytosol)
   Genes: WP_092504226.1

91. Glutamyl-tRNA synthetase (GLUTRS), EC 6.1.1.24
   ATP + L-Glutamate + TRNA (Glu) -> AMP + L-Glutamyl-tRNA(Glu) + Diphosphate  (cytosol)